Organism: Lotus japonicus
Source: MapMan bin assignment (PLAZA 5.0)

Oxidase (2):
Lj1g0013072, Lj2g0025838

MapMan bin: Nutrient uptake > sulfur assimilation > sulfite detoxification
Identifier: 25.2.2
Parent bin: Nutrient uptake > sulfur assimilation
Child terms with annotated genes: Nutrient uptake > sulfur assimilation > sulfite detoxification > sulfite oxidase (2)
